Chondroitin sulfate biosynthesis in Caenorhabditis remanei

Class: Glycan metabolism. Proteins placed by automatic annotation (unreviewed entries).

Member: protein xylosyltransferase (EC 2.4.2.26). Genes: Cre-sqv-6 (CRE_18470, E3LKP3), FL82_13355 (A0A260ZWI6)
  L-seryl-[protein] + UDP-alpha-D-xylose = 3-O-(beta-D-xylosyl)-L-seryl-[protein] + UDP + H(+) [RHEA:50192]
